Peptidoglycan recycling in Pseudomonas jinjuensis

Class: Cell wall biogenesis. Proteins placed by automatic annotation (unreviewed entries).

Member: anhydro-N-acetylmuramic acid kinase (EC 2.7.1.170). Genes: anmK (SAMN05216193_110226, A0A1H0J2U8)
  1,6-anhydro-N-acetyl-beta-muramate + ATP + H2O = N-acetyl-D-muramate 6-phosphate + ADP + H(+) [RHEA:24952]
Member: UDP-N-acetylmuramate L-alanyl-gamma-D-glutamyl-meso-2,6-diaminoheptanedioate ligase (EC 6.3.2.45). Genes: mpl (SAMN05216193_1186, A0A1H0NDW3)
  UDP-N-acetyl-alpha-D-muramate + L-alanyl-gamma-D-glutamyl-meso-2,6-diaminopimelate + ATP = UDP-N-acetyl-alpha-D-muramoyl-L-alanyl-gamma-D-glutamyl-meso-2,6-diaminopimelate + ADP + phosphate + H(+) [RHEA:29563]
Other members. Genes: nagZ (SAMN05216193_102260, A0A1H0AJ74)
